Hydrogen sulfide biosynthesis in Vibrio marinisediminis

Class: Sulfur metabolism. Proteins placed by automatic annotation (unreviewed entries).

Sub-pathway: sulfite from sulfate
Step 1 of 3: sulfate adenylyltransferase (EC 2.7.7.4). Genes: cysD (H2O73_10000, A0A7W2FR09), cysN (H2O73_09995, A0A7W2FR12)
  sulfate + ATP + H(+) = adenosine 5'-phosphosulfate + diphosphate [RHEA:18133]
Step 2 of 3: adenylyl-sulfate kinase (EC 2.7.1.25). Genes: cysC (H2O73_09985, A0A7W2FQZ2)
  adenosine 5'-phosphosulfate + ATP = 3'-phosphoadenylyl sulfate + ADP + H(+) [RHEA:24152]
Step 3 of 3: phosphoadenylyl-sulfate reductase (thioredoxin) (EC 1.8.4.8). Genes: cysH (H2O73_09940, A0A7W2FR52)
  [thioredoxin]-disulfide + sulfite + adenosine 3',5'-bisphosphate + 2 H(+) = [thioredoxin]-dithiol + 3'-phosphoadenylyl sulfate [RHEA:11724]

Sub-pathway: hydrogen sulfide from sulfite (NADPH route)
Step 1 of 1: assimilatory sulfite reductase (NADPH) (EC 1.8.1.2). Genes: cysI (H2O73_09945, A0A7W2FQZ9), cysJ (H2O73_09950, A0A7W2FR56)
  hydrogen sulfide + 3 NADP(+) + 3 H2O = sulfite + 3 NADPH + 4 H(+) [RHEA:13801]
